Ligand: ENSOARG00020021814
Organism: Ovis aries

Receptors in cell-cell communication lists:
CCR3: listed by ConnectomeDB2025; inferred from the human pair; PMID 7622448
CCR5: listed by ConnectomeDB2025; inferred from the human pair; PMID 12427015, 16298345, 8663314
CCR8: listed by ConnectomeDB2025; inferred from the human pair; PMID 9521068
ENSOARG00020030416: listed by ConnectomeDB2025; inferred from the human pair; PMID 12381680